UDP-N-acetyl-alpha-D-glucosamine biosynthesis in Saccharomonospora xinjiangensis XJ-54

Class: Nucleotide-sugar biosynthesis. Proteins placed by automatic annotation (unreviewed entries).

Sub-pathway: UDP-N-acetyl-alpha-D-glucosamine from N-acetyl-alpha-D-glucosamine 1-phosphate
Step 1 of 1: UDP-N-acetylglucosamine diphosphorylase (EC 2.7.7.23); glucosamine-1-phosphate N-acetyltransferase (EC 2.3.1.157). Genes: glmU (SacxiDRAFT_2886, I0V4P8)
  N-acetyl-alpha-D-glucosamine 1-phosphate + UTP + H(+) = UDP-N-acetyl-alpha-D-glucosamine + diphosphate [RHEA:13509]
  alpha-D-glucosamine 1-phosphate + acetyl-CoA = N-acetyl-alpha-D-glucosamine 1-phosphate + CoA + H(+) [RHEA:13725]
